Starch and sucrose metabolism - Cuculus canorus (common cuckoo)
KEGG pathway cuca00500
Organism: Cuculus canorus (common cuckoo) (Eukaryotes > Animals > Birds > other Neoaves)
The steps and any description are KEGG's general ones. This genome's genes are matched to them by orthology.
Only part of this genome's gene assignments is listed here.
Class: Metabolism > Carbohydrate metabolism

[Glycogen biosynthesis, glucose-1P => glycogen/starch (module M00854, complete in this genome)]
1. D-Glucose 1-phosphate => UDP-glucose. UTP + D-Glucose 1-phosphate <=> Diphosphate + UDP-glucose (R00289, EC 2.7.7.9). Catalysed by UTP--glucose-1-phosphate uridylyltransferase: UGP2 (104055407).
2. UDP-glucose => Amylose. UDP-glucose + Amylose <=> UDP + Amylose (R00292, EC 2.4.1.11). Catalysed by glycogen synthase: GYS2 (104067086), GYS1 (128849797); glycogenin: GYG2 (104063728), GYG1 (104068769).
3. From the substrate of step 1: D-Glucose 1-phosphate => ADP-glucose. Reaction R00948.
4. ADP-glucose => Amylose. Reaction R02421.
5. Amylose <=> Starch (R02110, EC 2.4.1.18). Catalysed by 1,4-alpha-glucan branching enzyme: GBE1 (104056031).

[Glycogen degradation, glycogen => glucose-6P (module M00855, complete in this genome)]
1. Starch => D-Glucose 1-phosphate. Starch + Orthophosphate <=> Amylose + D-Glucose 1-phosphate (R02111, EC 2.4.1.1). Catalysed by glycogen phosphorylase: PYGL (104057419), PYGB (104060695), PYGM (128849881); glycogen debranching enzyme: AGL (104061567).
2. D-Glucose 1-phosphate <=> D-Glucose 6-phosphate (R08639, EC 5.4.2.2). Catalysed by phosphoglucomutase: PGM1 (104066557).

[Further reactions]
- D-Glucose => D-Glucose 6-phosphate. ATP + D-Glucose <=> ADP + D-Glucose 6-phosphate (R00299, EC 2.7.1.1, 2.7.1.2). Catalysed by hexokinase: 104063104, HK1 (104063105), HK2 (104065319), HK3 (104065601); glucokinase: GCK (104067003).
- D-Glucose 6-phosphate => D-Glucose. D-Glucose 6-phosphate + H2O <=> D-Glucose + Orthophosphate (R00303, EC 3.1.3.9). Catalysed by glucose-6-phosphatase: G6PC1 (104054388), G6PC2 (104054542), G6PC3 (104068296).
- D-Glucose 6-phosphate <=> D-Fructose 6-phosphate (R00771, EC 5.3.1.9). Catalysed by glucose-6-phosphate isomerase: GPI (104065463).
- D-Glucose 1-phosphate => alpha-D-Glucose 1,6-bisphosphate. 3-Phospho-D-glyceroyl phosphate + D-Glucose 1-phosphate <=> 3-Phospho-D-glycerate + alpha-D-Glucose 1,6-bisphosphate (R01660, EC 2.7.1.106). Catalysed by glucose-1,6-bisphosphate synthase: PGM2L1 (104064105).
- Cellobiose => D-Glucose. Cellobiose + H2O <=> 2 D-Glucose (R00306, EC 3.2.1.21). Catalysed by beta-glucosidase: 104065367; beta-glucosidase: 104063302.
- Cellodextrin => Cellobiose + D-Glucose. Cellodextrin + (n-2) H2O <=> (n-2) D-Glucose + Cellobiose (R02887, EC 3.2.1.21). Catalysed by beta-glucosidase: 104065367; beta-glucosidase: 104063302.
- Starch => D-Glucose. Starch + H2O <=> D-Glucose + Starch (R01790, EC 3.2.1.3). Catalysed by maltase-glucoamylase: SI (104056868), 104059944.
- Starch <=> Dextrin + Maltose (R02112, EC 3.2.1.1). Catalysed by alpha-amylase: 104062448, 104062449, 128852943.
- Maltose => D-Glucose. Maltose + H2O <=> 2 D-Glucose (R00028, EC 3.2.1.20). Catalysed by alpha-glucosidase: 104056080; maltase-glucoamylase: SI, 104059944; lysosomal alpha-glucosidase: GAA (104059463), 104065991; neutral alpha-glucosidase C: GANC (104067371).
- Dextrin => D-Glucose. Dextrin + H2O <=> D-Glucose + Dextrin (R01791, EC 3.2.1.3). Catalysed by maltase-glucoamylase: SI, 104059944.
- Maltodextrin => Maltose. Maltodextrin + H2O <=> Maltose (R11262, EC 3.2.1.1). Catalysed by alpha-amylase: 104062448, 104062449, 128852943.
- UDP-glucose => D-Glucose 1-phosphate. UDP-glucose + H2O <=> UMP + D-Glucose 1-phosphate (R00287, EC 3.6.1.9). Catalysed by ectonucleotide pyrophosphatase/phosphodiesterase family member 1/3: ENPP3 (104062588), ENPP1 (104062590).
- Sucrose => D-Glucose + D-Fructose. Sucrose + H2O <=> D-Fructose + D-Glucose (R00801, EC 3.2.1.20). Catalysed by alpha-glucosidase: 104056080; maltase-glucoamylase: SI, 104059944; lysosomal alpha-glucosidase: GAA, 104065991; neutral alpha-glucosidase C: GANC.
- D-Fructose => D-Fructose 6-phosphate. ATP + D-Fructose <=> ADP + D-Fructose 6-phosphate (R00760, EC 2.7.1.1). Catalysed by hexokinase: 104063104, HK1, HK2, HK3.
- beta-D-Glucoside => D-Glucose. beta-D-Glucoside + H2O <=> D-Glucose + ROH (R03527, EC 3.2.1.21). Catalysed by beta-glucosidase: 104065367; beta-glucosidase: 104063302.

[Other genes on the map]
- PGM2 (104064270): phosphopentomutase [K15779; EC 5.4.2.2, 5.4.2.7]

[Modules complete in this genome]
- Glycogen degradation, glycogen => glucose-6P (M00855)
- Glycogen biosynthesis, glucose-1P => glycogen/starch (M00854)
